Arginine biosynthesis - Wenyingzhuangia fucanilytica
KEGG pathway wfu00220
Organism: Wenyingzhuangia fucanilytica (Prokaryotes > Bacteria > Bacteroidota > Wenyingzhuangia)
Derived from the reference map by orthology, which does not show that the pathway is active here.
Class: Metabolism > Amino acid metabolism

Arginine biosynthesis, glutamate => acetylcitrulline => arginine (module M00845, partly present)
1. L-Glutamate => N-Acetyl-L-glutamate. Reaction R00259. No gene is listed for this step.
2. N-Acetyl-L-glutamate => N-Acetyl-L-glutamate 5-phosphate. ATP + N-Acetyl-L-glutamate <=> ADP + N-Acetyl-L-glutamate 5-phosphate (R02649, EC 2.7.2.8). Catalysed by acetylglutamate kinase: AXE80_00505.
3. N-Acetyl-L-glutamate 5-phosphate => N-Acetyl-L-glutamate 5-semialdehyde. N-Acetyl-L-glutamate 5-semialdehyde + Orthophosphate + NADP+ <=> N-Acetyl-L-glutamate 5-phosphate + NADPH + H+ (R03443, EC 1.2.1.38). Catalysed by N-acetyl-gamma-glutamyl-phosphate reductase: AXE80_00475.
4. N-Acetyl-L-glutamate 5-semialdehyde => N-Acetylornithine. N-Acetylornithine + 2-Oxoglutarate <=> N-Acetyl-L-glutamate 5-semialdehyde + L-Glutamate (R02283, EC 2.6.1.11). Catalysed by acetylornithine/N-succinyldiaminopimelate aminotransferase: AXE80_00480, AXE80_02505.
5. N-Acetylornithine + Carbamoyl phosphate => N-Acetyl-L-citrulline. Reaction R07245. No gene is listed for this step.
6. N-Acetyl-L-citrulline => L-Citrulline. N-Acetyl-L-citrulline + H2O <=> Acetate + L-Citrulline (R09107, EC 3.5.1.16). Catalysed by acetylornithine deacetylase: AXE80_00510.
7. L-Citrulline + L-Aspartate => N-(L-Arginino)succinate. ATP + L-Citrulline + L-Aspartate <=> AMP + Diphosphate + N-(L-Arginino)succinate (R01954, EC 6.3.4.5). Catalysed by argininosuccinate synthase: AXE80_00470.
8. N-(L-Arginino)succinate => L-Arginine + Fumarate. N-(L-Arginino)succinate <=> Fumarate + L-Arginine (R01086, EC 4.3.2.1). Catalysed by argininosuccinate lyase: AXE80_00525.

Ornithine-ammonia cycle (module M00978, partly present)
1. Ammonia => L-Glutamine. ATP + L-Glutamate + Ammonia <=> ADP + Orthophosphate + L-Glutamine (R00253, EC 6.3.1.2). Catalysed by glutamine synthetase: AXE80_08960.
2. L-Glutamine => Carbamoyl phosphate. 2 ATP + L-Glutamine + HCO3- + H2O <=> 2 ADP + Orthophosphate + L-Glutamate + Carbamoyl phosphate (R00575, EC 6.3.5.5). Catalysed by carbamoyl-phosphate synthase large subunit: AXE80_02325; carbamoyl-phosphate synthase small subunit: AXE80_11365.
3. Carbamoyl phosphate => L-Citrulline. Reaction R01398. No gene is listed for this step.
4. L-Citrulline => N-(L-Arginino)succinate. Reaction R01954 (AXE80_00470), as in step 7 of module M00845.
5. N-(L-Arginino)succinate => L-Arginine. Reaction R01086 (AXE80_00525), as in step 8 of module M00845.
6. L-Arginine => CO2 + Ammonia. Reaction R13308. No gene is listed for this step.

Further reactions
* N-Acetylornithine => L-Ornithine. N-Acetylornithine + H2O <=> Acetate + L-Ornithine (R00669, EC 3.5.1.16). Catalysed by acetylornithine deacetylase: AXE80_00510.
* L-Glutamate <=> Ammonia. L-Glutamate + NADP+ + H2O <=> 2-Oxoglutarate + Ammonia + NADPH + H+ (R00248, EC 1.4.1.4). Catalysed by glutamate dehydrogenase (NADP+): AXE80_00050.
* L-Glutamine => Ammonia. L-Glutamine + H2O <=> L-Glutamate + Ammonia (R00256, EC 6.3.5.5). Catalysed by carbamoyl-phosphate synthase large subunit: AXE80_02325; carbamoyl-phosphate synthase small subunit: AXE80_11365.
* 2-Oxoglutarate => L-Glutamate. L-Aspartate + 2-Oxoglutarate <=> Oxaloacetate + L-Glutamate (R00355, EC 2.6.1.1). Catalysed by aspartate aminotransferase: AXE80_00780, AXE80_05285.
